Pathway: Non-homologous end-joining - Dokdonella koreensis
KEGG pathway dko03450
Organism: Dokdonella koreensis (Prokaryotes > Bacteria > other Gammaproteobacteria > Dokdonella)
Projected from a reference pathway through KEGG orthologs, so not all of it need apply to this organism.
Class: Genetic Information Processing > Replication and repair

Nonhomologous end joining (NHEJ) eliminates DNA double-strand breaks (DSBs) by direct ligation. NHEJ involves binding of the KU heterodimer to double-stranded DNA ends, recruitment of DNA-PKcs (MRX complex in yeast), processing of ends, and recruitment of the DNA ligase IV (LIG4)-XRCC4 complex, which brings about ligation. A recent study shows that bacteria accomplish NHEJ using just two proteins (Ku and DNA ligase), whereas eukaryotes require many factors. NHEJ repairs DSBs at all stages of the cell cycle, bringing about the ligation of two DNA DSBs without the need for sequence homology, and so is error-prone.

Genes:
I596_2241: Ku domain-containing protein [K10979]
I596_2244: ATP-dependent DNA ligase [K01971; EC 6.5.1.1]
